AMP biosynthesis via salvage pathway in Mangrovibacterium diazotrophicum

Class: Purine metabolism. Proteins placed by automatic annotation (unreviewed entries).

Sub-pathway: AMP from ADP
Step 1 of 1: adenylate kinase (EC 2.7.4.3). Genes: adk (BC643_4513, A0A419VVW8)
  AMP + ATP = 2 ADP [RHEA:12973]

Sub-pathway: AMP from adenine
Step 1 of 1: adenine phosphoribosyltransferase (EC 2.4.2.7). Genes: apt (BC643_2642, A0A419W9W4)
  AMP + diphosphate = 5-phospho-alpha-D-ribose 1-diphosphate + adenine [RHEA:16609]
